Oxidative Phosphorylation in Escherichia vulneris NBRC 102420
Subsystem of EMBL GEMs Escherichia vulneris NBRC 102420, a genome-scale metabolic model of Escherichia vulneris NBRC 102420. It holds 47 reactions and 76 genes.
The model file names no subsystems; reactions are grouped by the subsystem or pathway that their identifiers have in BiGG, VMH, KEGG or MetaCyc, so a group may be only a fragment of its pathway.

reaction | equation | compartment | EC | gene rule | PMID
ATPS4rpp: ATP synthase (four protons for one ATP) (periplasm) | ADP [cytosol] + Phosphate [cytosol] + 4 H+ [periplasm] => ATP [cytosol] + 3 H+ [cytosol] + H2O [cytosol] | several | 3.6.3.14 | (atpE and FN633_RS04275 and atpD and atpG and atpA and atpH and atpF and WP_042393517.1) or (atpE and FN633_RS04275 and atpD and atpG and atpA and atpH and atpF and WP_042393517.1 and atpI) | -
CYTBD: Cytochrome oxidase bd (ubiquinol-8: 2 protons) | 2 H+ [cytosol] + 0.5 O2 [cytosol] + Ubiquinol-8 [cytosol] => H2O [cytosol] + Ubiquinone-8 [cytosol] + 2 H+ [extracellular space] | several | - | cydA and WP_042392168.1 | -
CYTBDpp: Cytochrome oxidase bd (ubiquinol-8: 2 protons) (periplasm) | 2 H+ [cytosol] + 0.5 O2 [cytosol] + Ubiquinol-8 [cytosol] => H2O [cytosol] + Ubiquinone-8 [cytosol] + 2 H+ [periplasm] | several | - | (WP_042390927.1 and WP_042391068.1) or (cydA and WP_042392168.1) | -
CYTBO3: Cytochrome oxidase bo3 (ubiquinol-8: 2.5 protons) | 2.5 H+ [cytosol] + 0.5 O2 [cytosol] + Ubiquinol-8 [cytosol] => H2O [cytosol] + Ubiquinone-8 [cytosol] + 2.5 H+ [extracellular space] | several | - | WP_042391592.1 and WP_042391593.1 and WP_042391594.1 and WP_042391595.1 | -
CYTBO3_4pp: Cytochrome oxidase bo3 (ubiquinol-8: 4 protons) (periplasm) | 4 H+ [cytosol] + 0.5 O2 [cytosol] + Ubiquinol-8 [cytosol] => H2O [cytosol] + Ubiquinone-8 [cytosol] + 4 H+ [periplasm] | several | - | WP_042391592.1 and WP_042391593.1 and WP_042391594.1 and WP_042391595.1 | -
FDH2: Formate dehydrogenase (quinone-8: 2 protons) | Formate [cytosol] + 3 H+ [cytosol] + Ubiquinone-8 [cytosol] => CO2 [cytosol] + Ubiquinol-8 [cytosol] + 2 H+ [extracellular space] | several | 1.2.2.1 | WP_077776482.1 or (fdoI and fdxH and WP_042394486.1) | -
FDH4pp: Formate dehydrogenase (quinone-8) (periplasm) | 2 H+ [cytosol] + Ubiquinone-8 [cytosol] + Formate [periplasm] => Ubiquinol-8 [cytosol] + CO2 [periplasm] + H+ [periplasm] | several | - | (fdoI and fdxH and WP_042394486.1) or (fdoI and fdxH and WP_042394488.1) | -
FDH4pp_1: Formate dehydrogenase (quinone-8) (periplasm) | 2 H+ [cytosol] + Ubiquinone-8 [cytosol] + Formate [periplasm] => CO2 [cytosol] + Ubiquinol-8 [cytosol] + H+ [periplasm] | several | 1.2.2.1 | fdoI and fdxH and WP_042394486.1 | -
G3PD5: Glycerol-3-phosphate dehydrogenase (ubiquinone-8) | Glycerol 3-phosphate + Ubiquinone-8 => Dihydroxyacetone phosphate + Ubiquinol-8 | cytosol | - | WP_042393160.1 | -
GLCDe: Glucose dehydrogenase (ubiquinone-8 as acceptor) | Ubiquinone-8 [cytosol] + D-Glucose [extracellular space] + H2O [extracellular space] => Ubiquinol-8 [cytosol] + D-Gluconate [extracellular space] + H+ [extracellular space] | several | - | WP_042390557.1 | -
GLCDpp: Glucose dehydrogenase (ubiquinone-8 as acceptor) (periplasm) | Ubiquinone-8 [cytosol] + D-Glucose [periplasm] + H2O [periplasm] => Ubiquinol-8 [cytosol] + D-Gluconate [periplasm] + H+ [periplasm] | several | - | WP_042388001.1 or WP_042390557.1 or WP_042395400.1 | -
HYD1: Hydrogenase (ubiquinone-8: 2 protons) | 2 H+ [cytosol] + H2 [cytosol] + Ubiquinone-8 [cytosol] => Ubiquinol-8 [cytosol] + 2 H+ [extracellular space] | several | - | WP_042387679.1 and FN633_RS15970 and WP_042387682.1 and WP_042387685.1 and WP_042387688.1 and hycE | -
HYD1pp: Hydrogenase (ubiquinone-8: 2 protons) (periplasm) | 2 H+ [cytosol] + H2 [cytosol] + Ubiquinone-8 [cytosol] => Ubiquinol-8 [cytosol] + 2 H+ [periplasm] | several | - | WP_042387679.1 and FN633_RS15970 and WP_042387682.1 and WP_042387685.1 and WP_042387688.1 and hycE | -
LDH_D2: D-lactate dehydrogenase | D-Lactate + Ubiquinone-8 => Pyruvate + Ubiquinol-8 | cytosol | - | WP_042389759.1 | -
POX: Pyruvate oxidase | H2O + Pyruvate + Ubiquinone-8 => Acetate + CO2 + Ubiquinol-8 | cytosol | - | WP_042392376.1 or WP_042395469.1 | -
L_LACD2: L-Lactate dehydrogenase (ubiquinone) | L-Lactate + Ubiquinone-8 => Pyruvate + Ubiquinol-8 | cytosol | 1.1.2.3 | WP_042391105.1 or lldD | -
NADH16: NADH dehydrogenase (ubiquinone-8 & 3 protons) | 4 H+ [cytosol] + NADH [cytosol] + Ubiquinone-8 [cytosol] => NAD+ [cytosol] + Ubiquinol-8 [cytosol] + 3 H+ [extracellular space] | several | 1.6.5.3 | nuoA and nuoB and WP_042389573.1 and WP_042389574.1 and WP_042389576.1 and nuoH and nuoI and nuoJ and nuoK and WP_042389584.1 and WP_042389586.1 and WP_042389587.1 and WP_042389937.1 | -
NADH16pp: NADH dehydrogenase (ubiquinone-8 & 3 protons) (periplasm) | 4 H+ [cytosol] + NADH [cytosol] + Ubiquinone-8 [cytosol] => NAD+ [cytosol] + Ubiquinol-8 [cytosol] + 3 H+ [periplasm] | several | 1.6.5.3 | nuoA and nuoB and WP_042389573.1 and WP_042389574.1 and WP_042389576.1 and nuoH and nuoI and nuoJ and nuoK and WP_042389584.1 and WP_042389586.1 and WP_042389587.1 and WP_042389937.1 | -
NADH5: NADH dehydrogenase (ubiquinone-8 ) | H+ + NADH + Ubiquinone-8 => NAD+ + Ubiquinol-8 | cytosol | - | FN633_RS05750 | -
NADPHQR2: NADPH Quinone Reductase (Ubiquinone-8) | H+ + NADPH + Ubiquinone-8 => NADP+ + Ubiquinol-8 | cytosol | - | WP_042388318.1 or WP_042388866.1 or FN633_RS12145 | -
NADTRHD: NAD transhydrogenase | NAD+ + NADPH => NADH + NADP+ | cytosol | 1.6.1.3 | WP_042394663.1 or (WP_042393665.1 and WP_072015284.1) | -
NO3R1: Nitrate reductase (Ubiquinol-8) | 2 H+ [cytosol] + Nitrate [cytosol] + Ubiquinol-8 [cytosol] => H2O [cytosol] + Nitrite [cytosol] + Ubiquinone-8 [cytosol] + 2 H+ [extracellular space] | several | - | narI and WP_042396081.1 and WP_042396084.1 and WP_042396087.1 | -
NTRIR2x: Nitrite Reductase (NADH) | 5 H+ + 3 NADH + Nitrite => 2 H2O + 3 NAD+ + Ammonium | cytosol | 1.7.1.4 | WP_042393094.1 and nirD | -
NO3R1pp: Nitrate reductase (Ubiquinol-8) (periplasm) | 2 H+ [cytosol] + Nitrate [cytosol] + Ubiquinol-8 [cytosol] => H2O [cytosol] + Nitrite [cytosol] + Ubiquinone-8 [cytosol] + 2 H+ [periplasm] | several | - | narI and WP_042396081.1 and WP_042396084.1 and WP_042396087.1 | -
SUCD4: Succinate dehyrdogenase | FADH2 + Ubiquinone-8 => FAD + Ubiquinol-8 | cytosol | - | sdhC and sdhD and WP_042392136.1 and sdhB | -
TETDHpp3: Tetrathionate Dehydrogenase ubiquinone 8  periplasm | Ubiquinol-8 [cytosol] + Tetrathionate [periplasm] => Ubiquinone-8 [cytosol] + 2 H+ [periplasm] + 2 Thiosulfate [periplasm] | several | - | - | -
THD2: NAD(P) transhydrogenase | NADH [cytosol] + NADP+ [cytosol] + 2 H+ [extracellular space] => 2 H+ [cytosol] + NAD+ [cytosol] + NADPH [cytosol] | several | 1.6.1.1 | WP_042393665.1 and WP_072015284.1 | -
THD2pp: NAD(P) transhydrogenase (periplasm) | NADH [cytosol] + NADP+ [cytosol] + 2 H+ [periplasm] => 2 H+ [cytosol] + NAD+ [cytosol] + NADPH [cytosol] | several | 1.6.1.1 | WP_042393665.1 and WP_072015284.1 | -
TRDR: Thioredoxin reductase (NADPH) | H+ + NADPH + Oxidized thioredoxin => NADP+ + Reduced thioredoxin | cytosol | 1.8.1.9 | WP_042392009.1 or trxB or WP_042395483.1 or (trxB and trxA) or (trxB and WP_042395483.1) | -
DMSOR2pp: Dimethyl sulfoxide reductase (Demethylmenaquinol 8) (periplasm) | 2-Demethylmenaquinol 8 [cytosol] + Dimethyl sulfoxide [periplasm] => 2-Demethylmenaquinone 8 [cytosol] + Dimethyl sulfide [periplasm] + H2O [periplasm] | several | - | - | -
NADH18pp: NADH dehydrogenase (demethylmenaquinone-8 & 3 protons) (periplasm) | 2-Demethylmenaquinone 8 [cytosol] + 4 H+ [cytosol] + NADH [cytosol] => 2-Demethylmenaquinol 8 [cytosol] + NAD+ [cytosol] + 3 H+ [periplasm] | several | 1.6.5.3 | nuoA and nuoB and WP_042389573.1 and WP_042389574.1 and WP_042389576.1 and nuoH and nuoI and nuoJ and nuoK and WP_042389584.1 and WP_042389586.1 and WP_042389587.1 and WP_042389937.1 | -
NADH8: NADH dehydrogenase (demethylmenaquinone-8 & 2.8 protons) | 2-Demethylmenaquinone 8 [cytosol] + 3.8 H+ [cytosol] + NADH [cytosol] => 2-Demethylmenaquinol 8 [cytosol] + NAD+ [cytosol] + 2.8 H+ [extracellular space] | several | 1.6.5.3 | nuoA and nuoB and WP_042389573.1 and WP_042389574.1 and WP_042389576.1 and nuoH and nuoI and nuoJ and nuoK and WP_042389584.1 and WP_042389586.1 and WP_042389587.1 and WP_042389937.1 | -
NADH9: NADH dehydrogenase (demethylmenaquinone-8 & 0 protons) | 2-Demethylmenaquinone 8 + H+ + NADH => 2-Demethylmenaquinol 8 + NAD+ | cytosol | - | FN633_RS05750 | -
NADPHQR4: NADPH Quinone Reductase (2-Demethylmenaquinone-8) | 2-Demethylmenaquinone 8 + H+ + NADPH => 2-Demethylmenaquinol 8 + NADP+ | cytosol | - | WP_042388318.1 or FN633_RS12145 | -
FDH3: Formate Dehydrogenase (menaquinone-8: 2 protons) | Formate [cytosol] + 3 H+ [cytosol] + Menaquinone 8 [cytosol] => CO2 [cytosol] + Menaquinol 8 [cytosol] + 2 H+ [extracellular space] | several | 1.2.2.1 | fdoI and fdxH and WP_042394486.1 | -
NO3R2: Nitrate reductase (Menaquinol-8) | 2 H+ [cytosol] + Menaquinol 8 [cytosol] + Nitrate [cytosol] => H2O [cytosol] + Menaquinone 8 [cytosol] + Nitrite [cytosol] + 2 H+ [extracellular space] | several | - | narI and WP_042396081.1 and WP_042396084.1 and WP_042396087.1 | -
FDH5pp: Formate Dehydrogenase (menaquinone-8) (periplasm) | 2 H+ [cytosol] + Menaquinone 8 [cytosol] + Formate [periplasm] => Menaquinol 8 [cytosol] + CO2 [periplasm] + H+ [periplasm] | several | - | (fdoI and fdxH and WP_042394486.1) or (fdoI and fdxH and WP_042394488.1) | -
NO3R2pp: Nitrate reductase (Menaquinol-8) (periplasm) | 2 H+ [cytosol] + Menaquinol 8 [cytosol] + Nitrate [cytosol] => H2O [cytosol] + Menaquinone 8 [cytosol] + Nitrite [cytosol] + 2 H+ [periplasm] | several | - | narI and WP_042396081.1 and WP_042396084.1 and WP_042396087.1 | -
FDH5pp_1: Formate Dehydrogenase (menaquinone-8) (periplasm) | 2 H+ [cytosol] + Menaquinone 8 [cytosol] + Formate [periplasm] => CO2 [cytosol] + Menaquinol 8 [cytosol] + H+ [periplasm] | several | 1.2.2.1 | fdoI and fdxH and WP_042394486.1 | -
TMAOR1pp: Trimethylamine N-oxide reductase (menaquinol 8) (periplasm) | Menaquinol 8 [cytosol] + H+ [periplasm] + Trimethylamine N-oxide [periplasm] => Menaquinone 8 [cytosol] + H2O [periplasm] + Trimethylamine [periplasm] | several | - | - | -
L_LACD3: L-Lactate dehydrogenase (menaquinone) | L-Lactate + Menaquinone 8 => Menaquinol 8 + Pyruvate | cytosol | 1.1.2.3 | WP_042391105.1 or lldD | -
NADH10: NADH dehydrogenase (menaquinone-8 & 0 protons) | H+ + Menaquinone 8 + NADH => Menaquinol 8 + NAD+ | cytosol | - | WP_042392586.1 or FN633_RS05750 | -
NADH17pp: NADH dehydrogenase (menaquinone-8 & 3 protons) (periplasm) | 4 H+ [cytosol] + Menaquinone 8 [cytosol] + NADH [cytosol] => Menaquinol 8 [cytosol] + NAD+ [cytosol] + 3 H+ [periplasm] | several | 1.6.5.3 | nuoA and nuoB and WP_042389573.1 and WP_042389574.1 and WP_042389576.1 and nuoH and nuoI and nuoJ and nuoK and WP_042389584.1 and WP_042389586.1 and WP_042389587.1 and WP_042389937.1 | -
NADH7: NADH dehydrogenase (menaquinone-8 & 2 protons) | 3 H+ [cytosol] + Menaquinone 8 [cytosol] + NADH [cytosol] => Menaquinol 8 [cytosol] + NAD+ [cytosol] + 2 H+ [extracellular space] | several | 1.6.5.3 | nuoA and nuoB and WP_042389573.1 and WP_042389574.1 and WP_042389576.1 and nuoH and nuoI and nuoJ and nuoK and WP_042389584.1 and WP_042389586.1 and WP_042389587.1 and WP_042389937.1 | -
NADPHQR3: NADPH Quinone Reductase (Menaquinone-8) | H+ + Menaquinone 8 + NADPH => Menaquinol 8 + NADP+ | cytosol | - | WP_042388318.1 or FN633_RS12145 or WP_042392586.1 | -
FRD7: Fumarate reductase | Fumarate + Ubiquinol-8 => Ubiquinone-8 + Succinate | cytosol | - | WP_042388681.1 and WP_042388683.1 and WP_042388685.1 and WP_042388687.1 | -
SUCDi: Succinate dehydrogenase (irreversible) | Ubiquinone-8 + Succinate => Fumarate + Ubiquinol-8 | cytosol | - | sdhC and sdhD and WP_042392136.1 and sdhB | -

Genes: atpE, FN633_RS04275, atpD, atpG, atpA, atpH, atpF, WP_042393517.1, atpI, cydA, WP_042392168.1, WP_042390927.1, WP_042391068.1, WP_042391592.1, WP_042391593.1, WP_042391594.1, WP_042391595.1, WP_077776482.1, fdoI, fdxH, WP_042394486.1, WP_042394488.1, WP_042388681.1, WP_042388683.1, WP_042388685.1, WP_042388687.1, WP_042393160.1, WP_042390557.1, WP_042388001.1, WP_042395400.1, WP_042387679.1, FN633_RS15970, WP_042387682.1, WP_042387685.1, WP_042387688.1, hycE, WP_042389759.1, WP_042391105.1, lldD, WP_042392586.1, FN633_RS05750, nuoA, nuoB, WP_042389573.1, WP_042389574.1, WP_042389576.1, nuoH, nuoI, nuoJ, nuoK, WP_042389584.1, WP_042389586.1, WP_042389587.1, WP_042389937.1, WP_042388318.1, WP_042388866.1, FN633_RS12145, WP_042394663.1, WP_042393665.1, WP_072015284.1, narI, WP_042396081.1, WP_042396084.1, WP_042396087.1, WP_042393094.1, nirD, WP_042392376.1, WP_042395469.1, sdhC, sdhD, WP_042392136.1, sdhB, WP_042392009.1, trxB, WP_042395483.1, trxA